Pathway: Riboflavin metabolism - Tissierella sp. MB52-C2
KEGG pathway tiz00740
Organism: Tissierella sp. MB52-C2 (Prokaryotes > Bacteria > other Bacillota > Tissierella)
Projected from a reference pathway through KEGG orthologs, so not all of it need apply to this organism.
Class: Metabolism > Metabolism of cofactors and vitamins

[Reactions]
  Riboflavin => FMN. ATP + Riboflavin <=> ADP + FMN (R00549, EC 2.7.1.26). Catalysed by riboflavin kinase / FMN adenylyltransferase: RBU61_07845.
  FMN => FAD. ATP + FMN <=> Diphosphate + FAD (R00161, EC 2.7.7.2). Catalysed by riboflavin kinase / FMN adenylyltransferase: RBU61_07845.
  Dimethylallyl phosphate + Reduced FMN => Prenylated FMNH2. Dimethylallyl phosphate + Reduced FMN <=> Prenylated FMNH2 + Orthophosphate (R11225, EC 2.5.1.129). Catalysed by flavin prenyltransferase: RBU61_01370.
  Dimethylallyl diphosphate => Dimethylallyl phosphate. Dimethylallyl diphosphate + H2O <=> Dimethylallyl phosphate + Orthophosphate (R12896, EC 3.6.1.-). Catalysed by ADP-ribose diphosphatase: RBU61_07350.
  Prenol => Dimethylallyl phosphate. Prenol + ATP <=> Dimethylallyl phosphate + ADP (R12897, EC 2.7.1.-). Catalysed by hydroxyethylthiazole kinase: thiM (RBU61_10600).
